Pathway: Tryptophan metabolism - Vulpes vulpes (red fox)
KEGG pathway vvp00380
Organism: Vulpes vulpes (red fox) (Eukaryotes > Animals > Mammals > Carnivora)
Projected from a reference pathway through KEGG orthologs, so not all of it need apply to this organism.
Class: Metabolism > Amino acid metabolism

## Tryptophan metabolism, tryptophan => kynurenine => 2-aminomuconate (module M00038, complete in this genome)
Step 1: L-Tryptophan => L-Formylkynurenine. L-Tryptophan + Oxygen <=> L-Formylkynurenine (R00678, EC 1.13.11.11, 1.13.11.52). Catalysed by tryptophan 2,3-dioxygenase: TDO2 (112933444); indoleamine 2,3-dioxygenase: IDO2 (112916145), IDO1 (112916272).
Step 2: L-Formylkynurenine => L-Kynurenine. L-Formylkynurenine + H2O <=> Formate + L-Kynurenine (R01959, EC 3.5.1.9). Catalysed by arylformamidase: AFMID (112920616).
Step 3: L-Kynurenine => 3-Hydroxy-L-kynurenine. L-Kynurenine + Oxygen + NADPH + H+ <=> 3-Hydroxy-L-kynurenine + NADP+ + H2O (R01960, EC 1.14.13.9). Catalysed by kynurenine 3-monooxygenase: KMO (112923517).
Step 4: 3-Hydroxy-L-kynurenine => 3-Hydroxyanthranilate. 3-Hydroxy-L-kynurenine + H2O <=> 3-Hydroxyanthranilate + L-Alanine (R02668, EC 3.7.1.3). Catalysed by kynureninase: KYNU (112926847).
Step 5: 3-Hydroxyanthranilate => 2-Amino-3-carboxymuconate semialdehyde. 3-Hydroxyanthranilate + Oxygen <=> 2-Amino-3-carboxymuconate semialdehyde (R02665, EC 1.13.11.6). Catalysed by 3-hydroxyanthranilate 3,4-dioxygenase: HAAO (112915197).
Step 6: 2-Amino-3-carboxymuconate semialdehyde => 2-Aminomuconate semialdehyde. 2-Amino-3-carboxymuconate semialdehyde <=> 2-Aminomuconate semialdehyde + CO2 (R04323, EC 4.1.1.45). Catalysed by aminocarboxymuconate-semialdehyde decarboxylase: ACMSD (112932609).
Step 7: 2-Aminomuconate semialdehyde => 2-Aminomuconate. 2-Aminomuconate semialdehyde + NAD+ + H2O <=> 2-Aminomuconate + H+ + NADH (R03889, EC 1.2.1.32). Catalysed by aminomuconate-semialdehyde dehydrogenase: ALDH8A1 (112919456).

## Melatonin biosynthesis, animals, tryptophan => serotonin => melatonin (module M00037, complete in this genome)
Step 1: L-Tryptophan => 5-Hydroxy-L-tryptophan. Tetrahydrobiopterin + L-Tryptophan + Oxygen <=> 5-Hydroxy-L-tryptophan + Dihydrobiopterin + H2O (R01814, EC 1.14.16.4). Catalysed by tryptophan 5-monooxygenase: TPH2 (112922180), TPH1 (112927027).
Step 2: 5-Hydroxy-L-tryptophan => Serotonin. 5-Hydroxy-L-tryptophan <=> Serotonin + CO2 (R02701, EC 4.1.1.28). Catalysed by aromatic-L-amino-acid/L-tryptophan decarboxylase: DDC (112925826).
Step 3: Serotonin => N-Acetylserotonin. Acetyl-CoA + Serotonin <=> CoA + N-Acetylserotonin (R02911, EC 2.3.1.87). Catalysed by arylalkylamine N-acetyltransferase: AANAT (112920613).
Step 4: N-Acetylserotonin => Melatonin. S-Adenosyl-L-methionine + N-Acetylserotonin <=> S-Adenosyl-L-homocysteine + Melatonin (R03130, EC 2.1.1.4). Catalysed by acetylserotonin O-methyltransferase: ASMT (112908965).

## Further reactions
* L-Tryptophan => Tryptamine. L-Tryptophan <=> Tryptamine + CO2 (R00685, EC 4.1.1.105, 4.1.1.28). Catalysed by aromatic-L-amino-acid/L-tryptophan decarboxylase: DDC.
* 3-Hydroxyanthranilate => Cinnavalininate. 2 3-Hydroxyanthranilate + 4 Oxygen <=> Cinnavalininate + 2 Superoxide + 2 Hydrogen peroxide + 2 H+ (R02670, EC 1.11.1.6). Catalysed by catalase: CAT (112930501).
* Indole-3-acetaldehyde => Indole-3-acetate. Indole-3-acetaldehyde + NAD+ + H2O <=> Indole-3-acetate + NADH + H+ (R02678, EC 1.2.1.3). Catalysed by aldehyde dehydrogenase (NAD+): ALDH3A2 (112924938), ALDH1B1 (112930827), ALDH16A1 (112931252), ALDH2 (112935246); aldehyde dehydrogenase family 9 member A1: ALDH9A1 (112914316); aldehyde dehydrogenase family 7 member A1: ALDH7A1 (112917127).
* L-Tryptophan => Indolepyruvate. L-Tryptophan + H2O + Oxygen <=> Indolepyruvate + Ammonia + Hydrogen peroxide (R00677, EC 1.4.3.2). Catalysed by L-amino-acid oxidase: 112908249, IL4I1 (112931512).
* L-Formylkynurenine => Formylanthranilate. L-Formylkynurenine + H2O <=> Formylanthranilate + L-Alanine (R03936, EC 3.7.1.3). Catalysed by kynureninase: KYNU.
* Formylanthranilate => Anthranilate. Formylanthranilate + H2O <=> Formate + Anthranilate (R00988, EC 3.5.1.9). Catalysed by arylformamidase: AFMID.
* L-Kynurenine => Anthranilate. L-Kynurenine + H2O <=> Anthranilate + L-Alanine (R00987, EC 3.7.1.3). Catalysed by kynureninase: KYNU.
* L-Kynurenine => 4-(2-Aminophenyl)-2,4-dioxobutanoate. L-Kynurenine + 2-Oxoglutarate <=> 4-(2-Aminophenyl)-2,4-dioxobutanoate + L-Glutamate (R01956, EC 2.6.1.7). Catalysed by kynurenine---oxoglutarate transaminase / cysteine-S-conjugate beta-lyase / glutamine---phenylpyruvate transaminase: KYAT3 (112924506), KYAT1 (112927954); kynurenine/2-aminoadipate aminotransferase: AADAT (112934158).
* 3-Hydroxy-L-kynurenine => 4-(2-Amino-3-hydroxyphenyl)-2,4-dioxobutanoate. 3-Hydroxy-L-kynurenine + 2-Oxoglutarate <=> 4-(2-Amino-3-hydroxyphenyl)-2,4-dioxobutanoate + L-Glutamate (R04171, EC 2.6.1.7). Catalysed by kynurenine---oxoglutarate transaminase / cysteine-S-conjugate beta-lyase / glutamine---phenylpyruvate transaminase: KYAT3, KYAT1; kynurenine/2-aminoadipate aminotransferase: AADAT.
* 3-Hydroxykynurenamine => 4,8-Dihydroxyquinoline. 3-Hydroxykynurenamine + Oxygen <=> 4,8-Dihydroxyquinoline + Ammonia + Hydrogen peroxide (R04907, EC 1.4.3.4). Catalysed by monoamine oxidase: MAOA (112929992), MAOB (112929998).
* 2-Oxoadipate => Glutaryl-CoA. 2-Oxoadipate + CoA + NAD+ <=> Glutaryl-CoA + CO2 + NADH + H+ (R01933, EC 1.2.1.-). Catalysed by dihydrolipoyl dehydrogenase: DLD (112908553); 2-oxoglutarate dehydrogenase E2 component (dihydrolipoamide succinyltransferase): DLST (112927281); 2-oxoadipate dehydrogenase E1 component: DHTKD1 (112933405).
* Glutaryl-CoA => Crotonoyl-CoA. Glutaryl-CoA + Electron-transferring flavoprotein <=> Crotonoyl-CoA + Reduced electron-transferring flavoprotein + CO2 (R02488, EC 1.3.8.6). Catalysed by glutaryl-CoA dehydrogenase: GCDH (112908105).
* Crotonoyl-CoA => (S)-3-Hydroxybutanoyl-CoA. (S)-3-Hydroxybutanoyl-CoA <=> Crotonoyl-CoA + H2O (R03026, EC 4.2.1.17). Catalysed by enoyl-CoA hydratase: ECHS1 (112928847); enoyl-CoA hydratase / 3-hydroxyacyl-CoA dehydrogenase / 3,2-trans-enoyl-CoA isomerase: EHHADH (112926276); enoyl-CoA hydratase / long-chain 3-hydroxyacyl-CoA dehydrogenase: HADHA (112908532).
* (S)-3-Hydroxybutanoyl-CoA => Acetoacetyl-CoA. (S)-3-Hydroxybutanoyl-CoA + NAD+ <=> Acetoacetyl-CoA + NADH + H+ (R01975, EC 1.1.1.35). Catalysed by 3-hydroxyacyl-CoA dehydrogenase: HADH (112934205); enoyl-CoA hydratase / 3-hydroxyacyl-CoA dehydrogenase / 3,2-trans-enoyl-CoA isomerase: EHHADH.
* Acetoacetyl-CoA => Acetyl-CoA. 2 Acetyl-CoA <=> CoA + Acetoacetyl-CoA (R00238, EC 2.3.1.9). Catalysed by acetyl-CoA C-acetyltransferase: ACAT1 (112925959), ACAT2 (112935123).
* 5-Hydroxy-L-tryptophan => 5-Hydroxy-N-formylkynurenine. 5-Hydroxy-L-tryptophan + Oxygen <=> 5-Hydroxy-N-formylkynurenine (R02702, EC 1.13.11.52). Catalysed by indoleamine 2,3-dioxygenase: IDO2, IDO1.
* 5-Hydroxy-N-formylkynurenine => 5-Hydroxykynurenine. 5-Hydroxy-N-formylkynurenine + H2O <=> 5-Hydroxykynurenine + Formate (R04911, EC 3.5.1.9). Catalysed by arylformamidase: AFMID.
* 5-Hydroxykynurenine => 5-Hydroxykynurenamine. 5-Hydroxykynurenamine + CO2 <=> 5-Hydroxykynurenine (R04909, EC 4.1.1.28). Catalysed by aromatic-L-amino-acid/L-tryptophan decarboxylase: DDC.
* 5-Hydroxykynurenamine => 4,6-Dihydroxyquinoline. 5-Hydroxykynurenamine + H2O + Oxygen <=> 4,6-Dihydroxyquinoline + Ammonia + Hydrogen peroxide + H2O (R04908, EC 1.4.3.4). Catalysed by monoamine oxidase: MAOA, MAOB.
* Serotonin => 5-Hydroxyindoleacetaldehyde. Serotonin + H2O + Oxygen <=> 5-Hydroxyindoleacetaldehyde + Ammonia + Hydrogen peroxide (R02908, EC 1.4.3.4). Catalysed by monoamine oxidase: MAOA, MAOB.
* 5-Hydroxyindoleacetaldehyde => 5-Hydroxyindoleacetate. 5-Hydroxyindoleacetaldehyde + NAD+ + H2O <=> 5-Hydroxyindoleacetate + H+ + NADH (R04903, EC 1.2.1.3). Catalysed by aldehyde dehydrogenase (NAD+): ALDH3A2, ALDH1B1, ALDH16A1, ALDH2; aldehyde dehydrogenase family 9 member A1: ALDH9A1; aldehyde dehydrogenase family 7 member A1: ALDH7A1.
* 5-Hydroxyindoleacetate => 5-Methoxyindoleacetate. S-Adenosyl-L-methionine + 5-Hydroxyindoleacetate <=> S-Adenosyl-L-homocysteine + 5-Methoxyindoleacetate (R04905, EC 2.1.1.4). Catalysed by acetylserotonin O-methyltransferase: ASMT.
* 5-Hydroxyindoleacetaldehyde => 5-Hydroxyindoleacetate. 5-Hydroxyindoleacetaldehyde + Oxygen + H2O <=> 5-Hydroxyindoleacetate + Hydrogen peroxide (R04904, EC 1.2.3.1). Catalysed by aldehyde oxidase: 112922800, 112922804, 112922830.
* Serotonin => Formyl-5-hydroxykynurenamine. Serotonin + Oxygen <=> Formyl-5-hydroxykynurenamine (R02909, EC 1.13.11.52). Catalysed by indoleamine 2,3-dioxygenase: IDO2, IDO1.
* Melatonin => Formyl-N-acetyl-5-methoxykynurenamine. Melatonin + Oxygen <=> Formyl-N-acetyl-5-methoxykynurenamine (R03628, EC 1.13.11.52). Catalysed by indoleamine 2,3-dioxygenase: IDO2, IDO1.
* Melatonin => 6-Hydroxymelatonin. Melatonin + [Reduced NADPH---hemoprotein reductase] + Oxygen <=> 6-Hydroxymelatonin + [Oxidized NADPH---hemoprotein reductase] + H2O (R03629, EC 1.14.14.1). Catalysed by cytochrome P450 family 1 subfamily A1: CYP1A1 (112908776); cytochrome P450 family 1 subfamily A2: CYP1A2 (112917417); cytochrome P450 family 1 subfamily B1: CYP1B1 (112935290).
* Tryptamine => Indole-3-acetaldehyde. Tryptamine + H2O + Oxygen <=> Indole-3-acetaldehyde + Ammonia + Hydrogen peroxide (R02173, EC 1.4.3.22, 1.4.3.4). Catalysed by monoamine oxidase: MAOA, MAOB; diamine oxidase: AOC1 (112916289).

## Modules complete in this genome
* Melatonin biosynthesis, animals, tryptophan => serotonin => melatonin (M00037)
* Tryptophan metabolism, tryptophan => kynurenine => 2-aminomuconate (M00038)
* NAD biosynthesis, tryptophan => quinolinate => NAD (M00912)
